Cell cycle organisation > DNA replication > maturation > DNA ligase (LIG1)
Eragrostis curvula, MapMan bin assignment (PLAZA 5.0)

Identifier: 13.2.4.3
Parent bin: Cell cycle organisation > DNA replication > maturation

Genes assigned to this bin (2):
- EJB05_21880
- EJB05_21861
